Terpenoid backbone biosynthesis - Candidatus Southlakia epibionticum
KEGG pathway sepb00900
Organism: Candidatus Southlakia epibionticum (Prokaryotes > Bacteria > Bacteria incertae sedis > Southlakia)
Projected from a reference pathway through KEGG orthologs, so not all of it need apply to this organism.
Only part of this genome's gene assignments is listed here.
Class: Metabolism > Metabolism of terpenoids and polyketides

[Reactions]
* trans,trans-Farnesyl diphosphate => di-trans,poly-cis-Undecaprenyl diphosphate. trans,trans-Farnesyl diphosphate + 8 Isopentenyl diphosphate <=> di-trans,poly-cis-Undecaprenyl diphosphate + 8 Diphosphate (R06447, EC 2.5.1.31). Catalysed by undecaprenyl diphosphate synthase: uppS (SEML1_0206).
